Solute transport > carrier-mediated transport > MFS superfamily > DHA-1 family > phosphate transporter (PHT5)
Magnolia biondii, MapMan bin assignment (PLAZA 5.0)

Identifier: 24.2.2.2.3
Parent bin: Solute transport > carrier-mediated transport > MFS superfamily > DHA-1 family

Genes assigned to this bin (2):
- MBI04_g40834_MAGBIO
- MBI12_g38731_MAGBIO
